# Phytohormone action > strigolactone > biosynthesis > monooxygenase (MAX1)

Organism: Carica papaya
Source: MapMan bin assignment (PLAZA 5.0)

Genes assigned to this bin (1):
- Cpa.g.sc7.164

Identifier: 11.9.1.4
Parent bin: Phytohormone action > strigolactone > biosynthesis
